AMP biosynthesis via salvage pathway in Breznakia blatticola

Class: Purine metabolism. Proteins placed by automatic annotation (unreviewed entries).

Sub-pathway: AMP from ADP
Step 1 of 1: adenylate kinase (EC 2.7.4.3). Genes: adk (EDD63_10736, A0A4V3G8Z3)
  AMP + ATP = 2 ADP [RHEA:12973]

Sub-pathway: AMP from adenine
Step 1 of 1: adenine phosphoribosyltransferase (EC 2.4.2.7). Genes: apt (EDD63_10476, A0A4V3G959)
  AMP + diphosphate = 5-phospho-alpha-D-ribose 1-diphosphate + adenine [RHEA:16609]
